RNA degradation - Candidatus Xianfuyuplasma coldseepsis
KEGG pathway xcl03018
Organism: Candidatus Xianfuyuplasma coldseepsis (Prokaryotes > Bacteria > Mycoplasmatota > Xianfuyuplasma)
The steps and any description are KEGG's general ones. This genome's genes are matched to them by orthology.
Class: Genetic Information Processing > Folding, sorting and degradation

Genes:
  eno (G4Z02_00465): phosphopyruvate hydratase [K01689; EC 4.2.1.11]
  G4Z02_08910: polyribonucleotide nucleotidyltransferase [K00962; EC 2.7.7.8]
  rnr (G4Z02_00445): ribonuclease R [K12573; EC 3.1.13.1]
  G4Z02_05080: DEAD/DEAH box helicase [K05592; EC 5.6.2.7]
  rny (G4Z02_07760): ribonuclease Y [K18682; EC 3.1.-.-]
  G4Z02_00800: ribonuclease J [K12574; EC 3.1.-.-]
  pfkA (G4Z02_02990): 6-phosphofructokinase [K00850; EC 2.7.1.11]
  dnaK (G4Z02_09205): molecular chaperone DnaK [K04043]
  ppk1 (G4Z02_02145): polyphosphate kinase 1 [K00937; EC 2.7.4.1]
